Thiamine metabolism - Corynebacterium humireducens
KEGG pathway chm00730
Organism: Corynebacterium humireducens (Prokaryotes > Bacteria > Actinomycetota > Corynebacterium)
Derived from the reference map by orthology, which does not show that the pathway is active here.
Class: Metabolism > Metabolism of cofactors and vitamins

[Thiamine salvage pathway, HMP/HET => TMP (module M00899, complete in this genome)]
1. 5-(2-Hydroxyethyl)-4-methylthiazole => 4-Methyl-5-(2-phosphooxyethyl)thiazole. ATP + 5-(2-Hydroxyethyl)-4-methylthiazole <=> ADP + 4-Methyl-5-(2-phosphooxyethyl)thiazole (R04448, EC 2.7.1.50). Catalysed by hydroxyethylthiazole kinase: B842_06555.
2. New starting compound: 4-Amino-5-hydroxymethyl-2-methylpyrimidine => 4-Amino-2-methyl-5-(phosphooxymethyl)pyrimidine. ATP + 4-Amino-5-hydroxymethyl-2-methylpyrimidine <=> ADP + 4-Amino-2-methyl-5-(phosphooxymethyl)pyrimidine (R03471, EC 2.7.1.49). Catalysed by hydroxymethylpyrimidine/phosphomethylpyrimidine kinase: B842_06550.
3. 4-Amino-2-methyl-5-(phosphooxymethyl)pyrimidine => 4-Amino-5-hydroxymethyl-2-methylpyrimidine diphosphate. ATP + 4-Amino-2-methyl-5-(phosphooxymethyl)pyrimidine <=> ADP + 4-Amino-5-hydroxymethyl-2-methylpyrimidine diphosphate (R04509, EC 2.7.4.7). Catalysed by hydroxymethylpyrimidine/phosphomethylpyrimidine kinase: B842_06550.
4. 4-Amino-5-hydroxymethyl-2-methylpyrimidine diphosphate + 4-Methyl-5-(2-phosphooxyethyl)thiazole => Thiamin monophosphate. 4-Amino-5-hydroxymethyl-2-methylpyrimidine diphosphate + 4-Methyl-5-(2-phosphooxyethyl)thiazole <=> Diphosphate + Thiamin monophosphate (R03223, EC 2.5.1.3). Catalysed by thiamine-phosphate pyrophosphorylase: thiE (B842_08255).

[Thiamine biosynthesis, prokaryotes, AIR (+ DXP/glycine) => TMP/TPP (module M00895, partly present)]
1. Sulfur-carrier protein => Adenylyl-[sulfur-carrier protein]. Reaction R07459. No gene is listed for this step.
2. Adenylyl-[sulfur-carrier protein] => Thiocarboxy-[sulfur-carrier protein]. Reaction R07461. No gene is listed for this step.
3. New starting compound: Glycine => Iminoglycine. Glycine + Oxygen <=> Iminoglycine + Hydrogen peroxide (R07463, EC 1.4.3.19). Catalysed by glycine oxidase: B842_08260.
4. 1-Deoxy-D-xylulose 5-phosphate + Iminoglycine + Thiocarboxy-[sulfur-carrier protein] => 2-[(2R,5Z)-2-Carboxy-4-methylthiazol-5(2H)-ylidene]ethyl phosphate. 1-Deoxy-D-xylulose 5-phosphate + Iminoglycine + Thiocarboxy-[sulfur-carrier protein] <=> 2-[(2R,5Z)-2-Carboxy-4-methylthiazol-5(2H)-ylidene]ethyl phosphate + Sulfur-carrier protein + 2 H2O (R10247, EC 2.8.1.10). Catalysed by thiazole synthase: thiG (B842_08270).
5. 2-[(2R,5Z)-2-Carboxy-4-methylthiazol-5(2H)-ylidene]ethyl phosphate => 2-(2-Carboxy-4-methylthiazol-5-yl)ethyl phosphate. Reaction R09977. No gene is listed for this step.
6. New starting compound: Aminoimidazole ribotide => 4-Amino-2-methyl-5-(phosphooxymethyl)pyrimidine. Aminoimidazole ribotide + S-Adenosyl-L-methionine <=> 4-Amino-2-methyl-5-(phosphooxymethyl)pyrimidine + 5'-Deoxyadenosine + L-Methionine + Formate + CO (R03472, EC 4.1.99.17). Catalysed by phosphomethylpyrimidine synthase: B842_08250.
7. 4-Amino-2-methyl-5-(phosphooxymethyl)pyrimidine => 4-Amino-5-hydroxymethyl-2-methylpyrimidine diphosphate. Reaction R04509 (B842_06550), as in step 3 of module M00899.
8. 4-Amino-5-hydroxymethyl-2-methylpyrimidine diphosphate + 2-(2-Carboxy-4-methylthiazol-5-yl)ethyl phosphate => Thiamin monophosphate. 4-Amino-5-hydroxymethyl-2-methylpyrimidine diphosphate + 2-(2-Carboxy-4-methylthiazol-5-yl)ethyl phosphate <=> Thiamin monophosphate + Diphosphate + CO2 (R10712, EC 2.5.1.3). Catalysed by thiamine-phosphate pyrophosphorylase: thiE.
9. Thiamin monophosphate => Thiamin diphosphate. ATP + Thiamin monophosphate <=> ADP + Thiamin diphosphate (R00617, EC 2.7.4.16). Catalysed by thiamine-monophosphate kinase: B842_05895.

[Further reactions]
* Thiamin monophosphate => Thiamine. Thiamin monophosphate + H2O <=> Thiamine + Orthophosphate (R02135, EC 3.1.3.100). Catalysed by ribosome biogenesis GTPase / thiamine phosphate phosphatase: B842_02860.
* Thiamin diphosphate => Thiamin monophosphate. Thiamin diphosphate + H2O <=> Thiamin monophosphate + Orthophosphate (R00615, EC 3.6.1.-). Catalysed by ribosome biogenesis GTPase / thiamine phosphate phosphatase: B842_02860.
* Thiamin diphosphate => Thiamin triphosphate. Thiamin diphosphate + ADP <=> Thiamin triphosphate + AMP (R11319, EC 2.7.4.3). Catalysed by adenylate kinase: adk (B842_01945).
* D-Glyceraldehyde 3-phosphate + Pyruvate => 1-Deoxy-D-xylulose 5-phosphate. Pyruvate + D-Glyceraldehyde 3-phosphate <=> 1-Deoxy-D-xylulose 5-phosphate + CO2 (R05636, EC 2.2.1.7). Catalysed by 1-deoxy-D-xylulose-5-phosphate synthase: B842_07535.
* [Enzyme]-cysteine + L-Cysteine => [Enzyme]-S-sulfanylcysteine. [Enzyme]-cysteine + L-Cysteine <=> [Enzyme]-S-sulfanylcysteine + L-Alanine (R07460, EC 2.8.1.7). Catalysed by cysteine desulfurase: B842_05520.

[Modules complete in this genome]
* Thiamine salvage pathway, HMP/HET => TMP (M00899)
